Cell Envelope Biosynthesis in Glycomyces sambucus CGMCC 4 3147
Subsystem of EMBL GEMs Glycomyces sambucus CGMCC 4 3147, a genome-scale metabolic model of Glycomyces sambucus CGMCC 4 3147. It holds 98 reactions and 41 genes.
The model file names no subsystems; reactions are grouped by the subsystem or pathway that their identifiers have in BiGG, VMH, KEGG or MetaCyc, so a group may be only a fragment of its pathway.

1. 3-oxoacyl-[acyl-carrier-protein] reductase (n-C4:0), EC 1.1.1.100
   Acetoacetyl-ACP + H+ + NADPH ⇌ (3R)-3-Hydroxyacyl-[acyl-carrier protein] + NADP+  (cytosol)
   Genes: WP_091043012.1 or WP_091045197.1 or WP_091047465.1 or WP_091050664.1 or WP_091054525.1

2. 3-hydroxyacyl-[acyl-carrier-protein] dehydratase (n-C4:0), EC 4.2.1.58
   (3R)-3-Hydroxyacyl-[acyl-carrier protein] → But-2-enoyl-[acyl-carrier protein] + H2O  (cytosol)

3. Enoyl-[acyl-carrier-protein] reductase (NADH) (n-C4:0), EC 2.3.1.-
   But-2-enoyl-[acyl-carrier protein] + H+ + NADH → Butyryl-ACP (n-C4:0ACP) + NAD+  (cytosol)

4. 3-oxoacyl-[acyl-carrier-protein] synthase (n-C6:0), EC 2.3.1.86
   Butyryl-ACP (n-C4:0ACP) + H+ + Malonyl-[acyl-carrier protein] → 3-Oxohexanoyl-[acyl-carrier protein] + Acyl carrier protein + CO2  (cytosol)
   Genes: WP_091041504.1 or WP_091043363.1 or WP_091043366.1 or WP_091045179.1

5. 3-oxoacyl-[acyl-carrier-protein] reductase (n-C6:0), EC 2.3.1.86
   3-Oxohexanoyl-[acyl-carrier protein] + H+ + NADPH ⇌ (R)-3-Hydroxyhexanoyl-[acyl-carrier protein] + NADP+  (cytosol)
   Genes: WP_091043012.1 or WP_091045197.1 or WP_091047465.1 or WP_091050664.1 or WP_091054525.1

6. 3-hydroxyacyl-[acyl-carrier-protein] dehydratase (n-C6:0), EC 4.2.1.59
   (R)-3-Hydroxyhexanoyl-[acyl-carrier protein] → H2O + Trans-Hex-2-enoyl-[acyl-carrier protein]  (cytosol)

7. Enoyl-[acyl-carrier-protein] reductase (NADH) (n-C6:0), EC 2.3.1.-
   H+ + NADH + Trans-Hex-2-enoyl-[acyl-carrier protein] → Hexanoyl-ACP (n-C6:0ACP) + NAD+  (cytosol)

8. 3-oxoacyl-[acyl-carrier-protein] synthase (n-C8:0), EC 2.3.1.86
   H+ + Hexanoyl-ACP (n-C6:0ACP) + Malonyl-[acyl-carrier protein] → 3-Oxooctanoyl-[acyl-carrier protein] + Acyl carrier protein + CO2  (cytosol)
   Genes: WP_091041504.1 or WP_091043363.1 or WP_091043366.1 or WP_091045179.1

9. 3-oxoacyl-[acyl-carrier-protein] reductase (n-C8:0), EC 2.3.1.86
   3-Oxooctanoyl-[acyl-carrier protein] + H+ + NADPH ⇌ (R)-3-Hydroxyoctanoyl-[acyl-carrier protein] + NADP+  (cytosol)
   Genes: WP_091043012.1 or WP_091045197.1 or WP_091047465.1 or WP_091050664.1 or WP_091054525.1

10. Acyl-[acyl-carrier-protein] synthetase (n-C14:0), EC 6.2.1.20
   Acyl carrier protein + ATP + Tetradecanoate (n-C14:0) → AMP + Myristoyl-ACP (n-C14:0ACP) + Diphosphate  (cytosol)
   Genes: WP_091047261.1

11. 3-oxoacyl-[acyl-carrier-protein] synthase (n-C16:0), EC 2.3.1.86
   H+ + Malonyl-[acyl-carrier protein] + Myristoyl-ACP (n-C14:0ACP) → 3-Oxohexadecanoyl-[acyl-carrier protein] + Acyl carrier protein + CO2  (cytosol)
   Genes: WP_091041504.1 or WP_091043363.1 or WP_091043366.1 or WP_091045179.1

12. 3-oxoacyl-[acyl-carrier-protein] reductase (n-C16:0), EC 2.3.1.86
   3-Oxohexadecanoyl-[acyl-carrier protein] + H+ + NADPH ⇌ R-3-hydroxypalmitoyl-[acyl-carrier protein] + NADP+  (cytosol)
   Genes: WP_091043012.1 or WP_091045197.1 or WP_091047465.1 or WP_091050664.1 or WP_091054525.1

13. 3-hydroxyacyl-[acyl-carrier-protein] dehydratase (n-C16:0), EC 4.2.1.59
   R-3-hydroxypalmitoyl-[acyl-carrier protein] → H2O + Trans-Hexadec-2-enoyl-[acyl-carrier protein]  (cytosol)

14. Enoyl-[acyl-carrier-protein] reductase (NADH) (n-C16:0), EC 1.3.1.9
   H+ + NADH + Trans-Hexadec-2-enoyl-[acyl-carrier protein] → NAD+ + Palmitoyl-ACP (n-C16:0ACP)  (cytosol)

15. 3-oxoacyl-[acyl-carrier-protein] synthase (n-C18:0), EC 2.3.1.41
   H+ + Malonyl-[acyl-carrier protein] + Palmitoyl-ACP (n-C16:0ACP) → 3-Oxooctadecanoyl-[acyl-carrier protein] + Acyl carrier protein + CO2  (cytosol)
   Genes: WP_091041504.1 or WP_091043363.1 or WP_091043366.1 or WP_091045179.1

16. 3-oxoacyl-[acyl-carrier-protein] reductase (n-C18:0), EC 1.1.1.100
   3-Oxooctadecanoyl-[acyl-carrier protein] + H+ + NADPH ⇌ (R)-3-Hydroxyoctadecanoyl-[acyl-carrier protein] + NADP+  (cytosol)
   Genes: WP_091043012.1 or WP_091045197.1 or WP_091047465.1 or WP_091050664.1 or WP_091054525.1

17. 3-hydroxyacyl-[acyl-carrier-protein] dehydratase (n-C18:0), EC 4.2.1.61
   (R)-3-Hydroxyoctadecanoyl-[acyl-carrier protein] → H2O + Trans-octadec-2-enoyl-[acyl-carrier protein]  (cytosol)

18. Enoyl-[acyl-carrier-protein] reductase (NADH) (n-C18:0), EC 1.3.1.9
   H+ + NADH + Trans-octadec-2-enoyl-[acyl-carrier protein] → NAD+ + Octadecanoyl-ACP (n-C18:0ACP)  (cytosol)

19. Acyl-[acyl-carrier-protein] synthetase  (n-C14:1), EC 6.2.1.20
   Acyl carrier protein + ATP + Tetradecenoate (n-C14:1) → AMP + Diphosphate + Cis-tetradec-7-enoyl-[acyl-carrier protein] (n-C14:1)  (cytosol)
   Genes: WP_091047261.1

20. 3-oxoacyl-[acyl-carrier-protein] synthase (n-C16:1), EC 2.3.1.41
   H+ + Malonyl-[acyl-carrier protein] + Cis-tetradec-7-enoyl-[acyl-carrier protein] (n-C14:1) → 3-oxo-cis-palm-9-eoyl-[acyl-carrier protein] + Acyl carrier protein + CO2  (cytosol)
   Genes: WP_091043363.1 or WP_091043366.1 or WP_091045179.1

21. 3-oxoacyl-[acyl-carrier-protein] reductase (n-C16:1), EC 1.1.1.100
   3-oxo-cis-palm-9-eoyl-[acyl-carrier protein] + H+ + NADPH → (R)-3-hydroxy-cis-palm-9-eoyl-[acyl-carrier protein] + NADP+  (cytosol)
   Genes: WP_091043012.1 or WP_091045197.1 or WP_091047465.1 or WP_091050664.1 or WP_091054525.1

22. 3-hydroxyacyl-[acyl-carrier-protein] dehydratase (n-C16:1), EC 4.2.1.61
   (R)-3-hydroxy-cis-palm-9-eoyl-[acyl-carrier protein] → H2O + Trans-3-cis-9-palmitoleoyl-[acyl-carrier protein]  (cytosol)

23. Enoyl-[acyl-carrier-protein] reductase (NADPH) (n-C16:1), EC 1.3.1.10
   H+ + NADPH + Trans-3-cis-9-palmitoleoyl-[acyl-carrier protein] → Cis-hexadec-9-enoyl-[acyl-carrier protein] (n-C16:1) + NADP+  (cytosol)

24. 3-oxoacyl-[acyl-carrier-protein] synthase (n-C18:1), EC 2.3.1.179
   H+ + Cis-hexadec-9-enoyl-[acyl-carrier protein] (n-C16:1) + Malonyl-[acyl-carrier protein] → 3-oxo-cis-vacc-11-enoyl-[acyl-carrier protein] + Acyl carrier protein + CO2  (cytosol)
   Genes: WP_091041504.1 or WP_091043363.1 or WP_091043366.1 or WP_091045179.1

25. 3-oxoacyl-[acyl-carrier-protein] reductase (n-C18:1), EC 1.1.1.100
   3-oxo-cis-vacc-11-enoyl-[acyl-carrier protein] + H+ + NADPH → (R)-3-hydroxy-cis-vacc-11-enoyl-[acyl-carrier protein] + NADP+  (cytosol)
   Genes: WP_091043012.1 or WP_091045197.1 or WP_091047465.1 or WP_091050664.1 or WP_091054525.1

26. 3-hydroxyacyl-[acyl-carrier-protein] dehydratase (n-C18:1), EC 4.2.1.61
   (R)-3-hydroxy-cis-vacc-11-enoyl-[acyl-carrier protein] → H2O + Trans-3-cis-11-vacceoyl-[acyl-carrier protein]  (cytosol)

27. Enoyl-[acyl-carrier-protein] reductase (NADH) (n-C18:1), EC 1.3.1.9
   H+ + NADH + Trans-3-cis-11-vacceoyl-[acyl-carrier protein] → NAD+ + Cis-octadec-11-enoyl-[acyl-carrier protein] (n-C18:1)  (cytosol)

28. Acyl-[acyl-carrier-protein] synthetase  (n-C16:0), EC 6.2.1.20
   Acyl carrier protein + ATP + Hexadecanoate (n-C16:0) → AMP + Palmitoyl-ACP (n-C16:0ACP) + Diphosphate  (cytosol)
   Genes: WP_091047261.1

29. Acyl-[acyl-carrier-protein] synthetase  (n-C16:1)
   Acyl carrier protein + ATP + Hexadecenoate (n-C16:1) → AMP + Cis-hexadec-9-enoyl-[acyl-carrier protein] (n-C16:1) + Diphosphate  (cytosol)
   Genes: WP_091047261.1

30. Fatty-acyl-ACP hydrolase, EC 3.1.2.14
   H2O + Cis-hexadec-9-enoyl-[acyl-carrier protein] (n-C16:1) → Acyl carrier protein + H+ + Hexadecenoate (n-C16:1)  (cytosol)

31. Acyl-[acyl-carrier-protein] synthetase  (n-C18:1)
   Acyl carrier protein + ATP + Octadecenoate (n-C18:1) → AMP + Cis-octadec-11-enoyl-[acyl-carrier protein] (n-C18:1) + Diphosphate  (cytosol)
   Genes: WP_091047261.1

32. Acyl-[acyl-carrier-protein] synthetase  (n-C18:0), EC 6.2.1.20
   Acyl carrier protein + ATP + Octadecanoate (n-C18:0) → AMP + Octadecanoyl-ACP (n-C18:0ACP) + Diphosphate  (cytosol)
   Genes: WP_091047261.1

33. Acyl-[acyl-carrier-protein] synthetase  (n-C12:0), EC 6.2.1.
   Acyl carrier protein + ATP + Dodecanoate (n-C12:0) → AMP + Dodecanoyl-ACP (n-C12:0ACP) + Diphosphate  (cytosol)
   Genes: WP_091047261.1

34. 3-oxoacyl-[acyl-carrier-protein] synthase (n-C14:0), EC 2.3.1.86
   Dodecanoyl-ACP (n-C12:0ACP) + H+ + Malonyl-[acyl-carrier protein] → 3-Oxotetradecanoyl-[acyl-carrier protein] + Acyl carrier protein + CO2  (cytosol)
   Genes: WP_091041504.1 or WP_091043363.1 or WP_091043366.1 or WP_091045179.1

35. 3-oxoacyl-[acyl-carrier-protein] reductase (n-C14:0), EC 2.3.1.86
   3-Oxotetradecanoyl-[acyl-carrier protein] + H+ + NADPH ⇌ (R)-3-Hydroxytetradecanoyl-[acyl-carrier protein] + NADP+  (cytosol)
   Genes: WP_091043012.1 or WP_091045197.1 or WP_091047465.1 or WP_091050664.1 or WP_091054525.1

36. Acyl-[acyl-carrier-protein] synthetase  (n-C10:0), EC 6.2.1.20
   Acyl carrier protein + ATP + Decanoate (n-C10:0) → AMP + Decanoyl-ACP (n-C10:0ACP) + Diphosphate  (cytosol)
   Genes: WP_091047261.1

37. 3-oxoacyl-[acyl-carrier-protein] synthase (n-C12:0), EC 2.3.1.86
   Decanoyl-ACP (n-C10:0ACP) + H+ + Malonyl-[acyl-carrier protein] → 3-Oxododecanoyl-[acyl-carrier protein] + Acyl carrier protein + CO2  (cytosol)
   Genes: WP_091041504.1 or WP_091043363.1 or WP_091043366.1 or WP_091045179.1

38. 3-oxoacyl-[acyl-carrier-protein] reductase (n-C12:0), EC 2.3.1.86
   3-Oxododecanoyl-[acyl-carrier protein] + H+ + NADPH ⇌ (R)-3-Hydroxydodecanoyl-[acyl-carrier protein] + NADP+  (cytosol)
   Genes: WP_091043012.1 or WP_091045197.1 or WP_091047465.1 or WP_091050664.1 or WP_091054525.1

39. Acyl-[acyl-carrier-protein] synthetase  (n-C8:0), EC 6.2.1.
   Acyl carrier protein + ATP + Octanoate (n-C8:0) → AMP + Octanoyl-ACP (n-C8:0ACP) + Diphosphate  (cytosol)
   Genes: WP_091047261.1

40. 3-oxoacyl-[acyl-carrier-protein] synthase (n-C10:0), EC 2.3.1.86
   H+ + Malonyl-[acyl-carrier protein] + Octanoyl-ACP (n-C8:0ACP) → 3-Oxodecanoyl-[acyl-carrier protein] + Acyl carrier protein + CO2  (cytosol)
   Genes: WP_091041504.1 or WP_091043363.1 or WP_091043366.1 or WP_091045179.1

41. 3-oxoacyl-[acyl-carrier-protein] reductase (n-C10:0), EC 2.3.1.86
   3-Oxodecanoyl-[acyl-carrier protein] + H+ + NADPH ⇌ (R)-3-Hydroxydecanoyl-[acyl-carrier protein] + NADP+  (cytosol)
   Genes: WP_091043012.1 or WP_091045197.1 or WP_091047465.1 or WP_091050664.1 or WP_091054525.1

42. 3-hydroxyacyl-[acyl-carrier-protein] dehydratase (n-C10:0), EC 4.2.1.59
   (R)-3-Hydroxydecanoyl-[acyl-carrier protein] → H2O + Trans-Dec-2-enoyl-[acyl-carrier protein]  (cytosol)

43. Trans-2-decenoyl-ACP isomerase
   Trans-Dec-2-enoyl-[acyl-carrier protein] ⇌ Cis-dec-3-enoyl-[acyl-carrier protein] (n-C10:1)  (cytosol)

44. 3-oxoacyl-[acyl-carrier-protein] synthase (n-C12:1), EC 2.3.1.41
   Cis-dec-3-enoyl-[acyl-carrier protein] (n-C10:1) + H+ + Malonyl-[acyl-carrier protein] → 3-oxo-cis-dodec-5-enoyl-[acyl-carrier protein] + Acyl carrier protein + CO2  (cytosol)
   Genes: WP_091043363.1 or WP_091043366.1 or WP_091045179.1

45. 3-oxoacyl-[acyl-carrier-protein] reductase (n-C12:1), EC 1.1.1.100
   3-oxo-cis-dodec-5-enoyl-[acyl-carrier protein] + H+ + NADPH → (R)-3-hydroxy-cis-dodec-5-enoyl-[acyl-carrier protein] + NADP+  (cytosol)
   Genes: WP_091043012.1 or WP_091045197.1 or WP_091047465.1 or WP_091050664.1 or WP_091054525.1

46. 3-hydroxyacyl-[acyl-carrier-protein] dehydratase (n-C12:1), EC 4.2.1.61
   (R)-3-hydroxy-cis-dodec-5-enoyl-[acyl-carrier protein] → H2O + Trans-3-cis-5-dodecenoyl-[acyl-carrier protein]  (cytosol)

47. Enoyl-[acyl-carrier-protein] reductase (NADH) (n-C12:1), EC 1.3.1.9
   H+ + NADH + Trans-3-cis-5-dodecenoyl-[acyl-carrier protein] → Cis-dodec-5-enoyl-[acyl-carrier protein] (n-C12:1) + NAD+  (cytosol)

48. 3-oxoacyl-[acyl-carrier-protein] synthase (n-C14:1), EC 2.3.1.41
   Cis-dodec-5-enoyl-[acyl-carrier protein] (n-C12:1) + H+ + Malonyl-[acyl-carrier protein] → 3-oxo-cis-myristol-7-eoyl-[acyl-carrier protein] + Acyl carrier protein + CO2  (cytosol)
   Genes: WP_091043363.1 or WP_091043366.1 or WP_091045179.1

49. 3-oxoacyl-[acyl-carrier-protein] reductase (n-C14:1), EC 1.1.1.100
   3-oxo-cis-myristol-7-eoyl-[acyl-carrier protein] + H+ + NADPH → (R)-3-hydroxy-cis-myristol-7-eoyl-[acyl-carrier protein] + NADP+  (cytosol)
   Genes: WP_091043012.1 or WP_091045197.1 or WP_091047465.1 or WP_091050664.1 or WP_091054525.1

50. 3-hydroxyacyl-[acyl-carrier-protein] dehydratase (n-C14:1), EC 4.2.1.61
   (R)-3-hydroxy-cis-myristol-7-eoyl-[acyl-carrier protein] → H2O + Trans-3-cis-7-myristoleoyl-[acyl-carrier protein]  (cytosol)

51. Enoyl-[acyl-carrier-protein] reductase (NADH) (n-C14:1), EC 1.3.1.9
   H+ + NADH + Trans-3-cis-7-myristoleoyl-[acyl-carrier protein] → NAD+ + Cis-tetradec-7-enoyl-[acyl-carrier protein] (n-C14:1)  (cytosol)

52. Fatty-acyl-ACP hydrolase, EC 3.1.2.14
   H2O + Cis-tetradec-7-enoyl-[acyl-carrier protein] (n-C14:1) → Acyl carrier protein + H+ + Tetradecenoate (n-C14:1)  (cytosol)

53. D-alanine-D-alanine ligase (reversible), EC 6.3.2.4
   2 D-Alanine + ATP ⇌ ADP + D-Alanyl-D-alanine + H+ + Phosphate  (cytosol)
   Genes: WP_091042155.1 or WP_091053362.1 or WP_091053890.1 or WP_091053956.1

54. UDP-N-acetylmuramoyl-L-alanyl-D-glutamyl-meso-2,6-diaminopimeloyl-D-alanyl-D-alanine synthetase, EC 6.3.2.10
   D-Alanyl-D-alanine + ATP + UDP-N-acetylmuramoyl-L-alanyl-D-gamma-glutamyl-meso-2,6-diaminopimelate → ADP + H+ + Phosphate + UDP-N-acetylmuramoyl-L-alanyl-D-glutamyl-meso-2,6-diaminopimeloyl-D-alanyl-D-alanine  (cytosol)
   Genes: WP_091043705.1

55. Phospho-N-acetylmuramoyl-pentapeptide-transferase (meso-2,6-diaminopimelate), EC 2.7.8.13
   Undecaprenyl phosphate + UDP-N-acetylmuramoyl-L-alanyl-D-glutamyl-meso-2,6-diaminopimeloyl-D-alanyl-D-alanine → Undecaprenyl-diphospho-N-acetylmuramoyl-L-alanyl-D-glutamyl-meso-2,6-diaminopimeloyl-D-alanyl-D-alanine + UMP  (cytosol)
   Genes: WP_091043702.1

56. UDP-N-acetylglucosamine-N-acetylmuramyl-(pentapeptide)pyrophosphoryl-undecaprenol N-acetylglucosamine transferase, EC 2.4.1.227
   UDP-N-acetyl-D-glucosamine + Undecaprenyl-diphospho-N-acetylmuramoyl-L-alanyl-D-glutamyl-meso-2,6-diaminopimeloyl-D-alanyl-D-alanine → H+ + Undecaprenyl-diphospho-N-acetylmuramoyl-(N-acetylglucosamine)-L-ala-D-glu-meso-2,6-diaminopimeloyl-D-ala-D-ala + UDP  (cytosol)
   Genes: WP_091044860.1

57. Fatty-acid-CoA ligase (decanoate transport via vectoral Co-A coupling)
   ATP [cytosol] + CoA [cytosol] + Decanoate (n-C10:0) [periplasm] + H+ [periplasm] → AMP [cytosol] + Decanoyl-CoA (n-C10:0CoA) [cytosol] + H+ [cytosol] + Diphosphate [cytosol]
   Genes: WP_091047468.1 or WP_091050729.1

58. Fatty-acid-CoA thioesterase (decanoate), EC 3.1.2.2
   Decanoyl-CoA (n-C10:0CoA) + H2O → CoA + Decanoate (n-C10:0) + H+  (cytosol)
   Genes: WP_091042457.1

59. Fatty-acid-CoA ligase (dodecanoate transport via vectoral Co-A coupling)
   ATP [cytosol] + CoA [cytosol] + Dodecanoate (n-C12:0) [periplasm] + H+ [periplasm] → AMP [cytosol] + Dodecanoyl-CoA (n-C12:0CoA) [cytosol] + H+ [cytosol] + Diphosphate [cytosol]
   Genes: WP_091047468.1 or WP_091050729.1

60. Fatty-acid-CoA thioesterase (dodecanoate), EC 3.1.2.2
   Dodecanoyl-CoA (n-C12:0CoA) + H2O → CoA + Dodecanoate (n-C12:0) + H+  (cytosol)
   Genes: WP_091042457.1

61. Fatty-acid-CoA ligase (tetradecanoate transport via vectoral Co-A coupling)
   ATP [cytosol] + CoA [cytosol] + H+ [periplasm] + Tetradecanoate (n-C14:0) [periplasm] → AMP [cytosol] + H+ [cytosol] + Diphosphate [cytosol] + Tetradecanoyl-CoA (n-C14:0CoA) [cytosol]
   Genes: WP_091047468.1 or WP_091050729.1

62. Fatty-acid-CoA thioesterase (tetradecanoate), EC 3.1.2.2
   H2O + Tetradecanoyl-CoA (n-C14:0CoA) → CoA + H+ + Tetradecanoate (n-C14:0)  (cytosol)
   Genes: WP_091042457.1 or WP_091043296.1

63. Fatty-acid-CoA ligase (tetradecenoate transport via vectoral Co-A coupling)
   ATP [cytosol] + CoA [cytosol] + H+ [periplasm] + Tetradecenoate (n-C14:1) [periplasm] → AMP [cytosol] + H+ [cytosol] + Diphosphate [cytosol] + Tetradecenoyl-CoA (n-C14:1CoA) [cytosol]
   Genes: WP_091047468.1 or WP_091050729.1

64. Fatty-acid-CoA thioesterase (tetradecenoate)
   H2O + Tetradecenoyl-CoA (n-C14:1CoA) → CoA + H+ + Tetradecenoate (n-C14:1)  (cytosol)
   Genes: WP_091042457.1

65. Fatty-acid-CoA ligase (hexadecanoate transport via vectoral Co-A coupling)
   ATP [cytosol] + CoA [cytosol] + H+ [periplasm] + Hexadecanoate (n-C16:0) [periplasm] → AMP [cytosol] + H+ [cytosol] + Palmitoyl-CoA (n-C16:0CoA) [cytosol] + Diphosphate [cytosol]
   Genes: WP_091047468.1 or WP_091050729.1

66. Fatty-acid-CoA thioesterase (hexadecanoate), EC 3.1.2.22
   H2O + Palmitoyl-CoA (n-C16:0CoA) → CoA + H+ + Hexadecanoate (n-C16:0)  (cytosol)
   Genes: WP_091042457.1 or WP_091043296.1

67. Fatty-acid-CoA ligase (hexadecenoate transport via vectoral Co-A coupling)
   ATP [cytosol] + CoA [cytosol] + H+ [periplasm] + Hexadecenoate (n-C16:1) [periplasm] → AMP [cytosol] + H+ [cytosol] + Hexadecenoyl-CoA (n-C16:1CoA) [cytosol] + Diphosphate [cytosol]
   Genes: WP_091047468.1 or WP_091050729.1

68. Fatty-acid-CoA thioesterase (hexadecenoate)
   H2O + Hexadecenoyl-CoA (n-C16:1CoA) → CoA + H+ + Hexadecenoate (n-C16:1)  (cytosol)
   Genes: WP_091042457.1 or WP_091043296.1

69. Fatty-acid-CoA ligase (octadecanoate transport via vectoral Co-A coupling)
   ATP [cytosol] + CoA [cytosol] + H+ [periplasm] + Octadecanoate (n-C18:0) [periplasm] → AMP [cytosol] + H+ [cytosol] + Diphosphate [cytosol] + Stearoyl-CoA (n-C18:0CoA) [cytosol]
   Genes: WP_091047468.1 or WP_091050729.1

70. Fatty-acid-CoA thioesterase (octadecanoate), EC 3.1.2.2
   H2O + Stearoyl-CoA (n-C18:0CoA) → CoA + H+ + Octadecanoate (n-C18:0)  (cytosol)
   Genes: WP_091042457.1

71. Fatty-acid-CoA ligase (octadecenoate transport via vectoral Co-A coupling)
   ATP [cytosol] + CoA [cytosol] + H+ [periplasm] + Octadecenoate (n-C18:1) [periplasm] → AMP [cytosol] + H+ [cytosol] + Octadecenoyl-CoA (n-C18:1CoA) [cytosol] + Diphosphate [cytosol]
   Genes: WP_091047468.1 or WP_091050729.1

72. Fatty-acid-CoA thioesterase (octadecenoate)
   H2O + Octadecenoyl-CoA (n-C18:1CoA) → CoA + H+ + Octadecenoate (n-C18:1)  (cytosol)
   Genes: WP_091042457.1

73. Fatty-acid-CoA ligase (hexanoate transport via vectoral Co-A coupling)
   ATP [cytosol] + CoA [cytosol] + H+ [periplasm] + Hexanoate (n-C6:0) [periplasm] → AMP [cytosol] + H+ [cytosol] + Hexanoyl-CoA (n-C6:0CoA) [cytosol] + Diphosphate [cytosol]
   Genes: WP_091047468.1 or WP_091050729.1

74. Fatty-acid-CoA thioesterase (hexanoate)
   H2O + Hexanoyl-CoA (n-C6:0CoA) → CoA + H+ + Hexanoate (n-C6:0)  (cytosol)
   Genes: WP_091042457.1

75. Fatty-acid-CoA ligase (octanoate transport via vectoral Co-A coupling)
   ATP [cytosol] + CoA [cytosol] + H+ [periplasm] + Octanoate (n-C8:0) [periplasm] → AMP [cytosol] + H+ [cytosol] + Octanoyl-CoA (n-C8:0CoA) [cytosol] + Diphosphate [cytosol]
   Genes: WP_091047468.1 or WP_091050729.1

76. Fatty-acid-CoA thioesterase (octanoate)
   H2O + Octanoyl-CoA (n-C8:0CoA) → CoA + H+ + Octanoate (n-C8:0)  (cytosol)
   Genes: WP_091042457.1

77. Glucosamine-1-phosphate N-acetyltransferase, EC 2.3.1.157
   Acetyl-CoA + D-Glucosamine 1-phosphate → N-Acetyl-D-glucosamine 1-phosphate + CoA + H+  (cytosol)
   Genes: WP_091048334.1 or WP_091053333.1

78. UDP-N-acetylglucosamine diphosphorylase, EC 2.7.7.23
   N-Acetyl-D-glucosamine 1-phosphate + H+ + UTP → Diphosphate + UDP-N-acetyl-D-glucosamine  (cytosol)
   Genes: WP_091048334.1 or WP_091053333.1

79. UDP-N-acetylglucosamine 1-carboxyvinyltransferase, EC 2.5.1.7
   Phosphoenolpyruvate + UDP-N-acetyl-D-glucosamine → Phosphate + UDP-N-acetyl-3-O-(1-carboxyvinyl)-D-glucosamine  (cytosol)
   Genes: WP_091045774.1 or WP_091052984.1

80. UDP-N-acetylenolpyruvoylglucosamine reductase, EC 1.3.1.98
   H+ + NADPH + UDP-N-acetyl-3-O-(1-carboxyvinyl)-D-glucosamine → NADP+ + UDP-N-acetylmuramate  (cytosol)
   Genes: WP_091052012.1

81. UDP-N-acetylmuramoyl-L-alanine synthetase, EC 6.3.2.8
   L-Alanine + ATP + UDP-N-acetylmuramate → ADP + H+ + Phosphate + UDP-N-acetylmuramoyl-L-alanine  (cytosol)
   Genes: WP_091043692.1

82. UDP-N-acetylmuramoyl-L-alanyl-D-glutamate synthetase, EC 6.3.2.9
   ATP + D-Glutamate + UDP-N-acetylmuramoyl-L-alanine → ADP + H+ + Phosphate + UDP-N-acetylmuramoyl-L-alanyl-D-glutamate  (cytosol)
   Genes: WP_091043699.1

83. UDP-N-acetylmuramoyl-L-alanyl-D-glutamyl-meso-2,6-diaminopimelate synthetase, EC 6.3.2.13
   Meso-2,6-Diaminoheptanedioate + ATP + UDP-N-acetylmuramoyl-L-alanyl-D-glutamate → ADP + H+ + Phosphate + UDP-N-acetylmuramoyl-L-alanyl-D-gamma-glutamyl-meso-2,6-diaminopimelate  (cytosol)
   Genes: WP_091043709.1 or WP_091051497.1

84. UTP-glucose-1-phosphate uridylyltransferase (irreversible), EC 2.7.7.9
   D-Glucose 1-phosphate + H+ + UTP → Diphosphate + UDPglucose  (cytosol)
   Genes: WP_091052282.1

85. UDPglucose 6-dehydrogenase, EC 1.1.1.22
   H2O + 2 NAD+ + UDPglucose → 3 H+ + 2 NADH + UDP-D-glucuronate  (cytosol)
   Genes: WP_091048384.1 or WP_091048423.1

86. Glutamine-fructose-6-phosphate transaminase, EC 2.6.1.16
   D-Fructose 6-phosphate + L-Glutamine → D-Glucosamine 6-phosphate + L-Glutamate  (cytosol)
   Genes: WP_091044894.1 or WP_091049356.1

87. Phosphoglucosamine mutase, EC 5.4.2.10
   D-Glucosamine 1-phosphate ⇌ D-Glucosamine 6-phosphate  (cytosol)

88. Glutamate racemase, EC 5.1.1.3
   D-Glutamate ⇌ L-Glutamate  (cytosol)
   Genes: WP_091053802.1

89. Myo-inositol 1-phosphatase, EC 3.1.3.25
   H2O + 1D-myo-Inositol 1-phosphate → Myo-Inositol + Phosphate  (cytosol)
   Genes: WP_091042340.1

90. Murein polymerizing transglycosylase
   2 Undecaprenyl-diphospho-N-acetylmuramoyl-(N-acetylglucosamine)-L-ala-D-glu-meso-2,6-diaminopimeloyl-D-ala-D-ala → 2 H+ + Two linked disacharide pentapeptide murein units (uncrosslinked, middle of chain) + 2 Undecaprenyl diphosphate  (extracellular space)
   Genes: WP_091052567.1

91. Murein crosslinking transpeptidase 1A:(A2pm->D-ala) (periplasm)
   Two linked disacharide pentapeptide murein units (uncrosslinked, middle of chain) → D-Alanine + Two disacharide linked murein units, pentapeptide crosslinked tetrapeptide (A2pm->D-ala) (middle of chain)  (extracellular space)
   Genes: WP_091052567.1

92. Murein crosslinking transpeptidase 1B:(A2pm->A2pm) (periplasm)
   Two linked disacharide pentapeptide murein units (uncrosslinked, middle of chain) → D-Alanyl-D-alanine + Two disacharide linked murein units, pentapeptide corsslinked tripeptide (A2pm->A2pm) (middle of chain)  (extracellular space)
   Genes: WP_091052567.1

93. Murein polymerizing transglycosylase 2 (three linked units)
   Two linked disacharide pentapeptide murein units (uncrosslinked, middle of chain) + Undecaprenyl-diphospho-N-acetylmuramoyl-(N-acetylglucosamine)-L-ala-D-glu-meso-2,6-diaminopimeloyl-D-ala-D-ala → H+ + Three linked disacharide pentapeptide murein units (uncrosslinked, middle of chain) + Undecaprenyl diphosphate  (extracellular space)
   Genes: WP_091052567.1

94. Murein crosslinking transpeptidase 1A:(A2pm->D-ala) (periplasm)
   Three linked disacharide pentapeptide murein units (uncrosslinked, middle of chain) → 2 D-Alanine + Three disacharide linked murein units (pentapeptide crosslinked tetrapeptide (A2pm->D-ala) tetrapeptide corsslinked tetrapeptide (A2pm->D-ala)) (middle of chain)  (extracellular space)
   Genes: WP_091052567.1

95. Undecaprenyl-diphosphatase
   H2O + Undecaprenyl diphosphate → H+ + Phosphate + Undecaprenyl phosphate  (cytosol)
   Genes: WP_091047734.1

96. GDP-mannose mannosyl hydrolase
   GDP-D-mannose + H2O → GDP + H+ + D-Mannose  (cytosol)

97. GDP-mannose phyrophosphatase, EC 3.6.1.21
   GDP-D-mannose + H2O → GMP + 2 H+ + D-Mannose 1-phosphate  (cytosol)
   Genes: WP_091054510.1

98. Mannose-1-phosphate guanylyltransferase (GDP), EC 2.7.7.22
   GDP + H+ + D-Mannose 1-phosphate → GDP-D-mannose + Phosphate  (cytosol)
   Genes: WP_091047995.1